Organism: Rubellimicrobium thermophilum DSM 16684. Proteins placed by automatic annotation (unreviewed entries).

Sub-pathway: L-serine from 3-phospho-D-glycerate
Step 1 of 3: phosphoglycerate dehydrogenase (EC 1.1.1.95); 2-oxoglutarate reductase (EC 1.1.1.399). Genes: ruthe_01553 (S9R1R1)
  (2R)-3-phosphoglycerate + NAD(+) = 3-phosphooxypyruvate + NADH + H(+) [RHEA:12641]
  (R)-2-hydroxyglutarate + NAD(+) = 2-oxoglutarate + NADH + H(+) [RHEA:49612]
Step 2 of 3: phosphoserine transaminase (EC 2.6.1.52). Genes: ruthe_01552 (S9QWQ3)
  O-phospho-L-serine + 2-oxoglutarate = 3-phosphooxypyruvate + L-glutamate [RHEA:14329]

Pathway: L-serine biosynthesis (amino-acid biosynthesis) in Rubellimicrobium thermophilum DSM 16684.
